# Purine metabolism - Lysinibacillus varians
KEGG pathway lgy00230
Organism: Lysinibacillus varians (Prokaryotes > Bacteria > Bacilli > Lysinibacillus)
Genes are placed on KEGG's reference pathway by orthology. The organism may not use every step.
Class: Metabolism > Nucleotide metabolism

De novo purine biosynthesis, PRPP + glutamine => IMP (module M00048, complete in this genome):
1. 5-Phospho-alpha-D-ribose 1-diphosphate + L-Glutamine => 5-Phosphoribosylamine. 5-Phosphoribosylamine + Diphosphate + L-Glutamate <=> L-Glutamine + 5-Phospho-alpha-D-ribose 1-diphosphate + H2O (R01072, EC 2.4.2.14). Catalysed by amidophosphoribosyltransferase: T479_20900.
2. 5-Phosphoribosylamine => 5'-Phosphoribosylglycinamide. ATP + 5-Phosphoribosylamine + Glycine <=> ADP + Orthophosphate + 5'-Phosphoribosylglycinamide (R04144, EC 6.3.4.13). Catalysed by phosphoribosylamine---glycine ligase: T479_20880.
3. 5'-Phosphoribosylglycinamide => 5'-Phosphoribosyl-N-formylglycinamide. 10-Formyltetrahydrofolate + 5'-Phosphoribosylglycinamide <=> Tetrahydrofolate + 5'-Phosphoribosyl-N-formylglycinamide (R04325, EC 2.1.2.2). Catalysed by phosphoribosylglycinamide formyltransferase 1: T479_20890.
4. 5'-Phosphoribosyl-N-formylglycinamide => 2-(Formamido)-N1-(5'-phosphoribosyl)acetamidine. ATP + 5'-Phosphoribosyl-N-formylglycinamide + L-Glutamine + H2O <=> ADP + Orthophosphate + 2-(Formamido)-N1-(5'-phosphoribosyl)acetamidine + L-Glutamate (R04463, EC 6.3.5.3). Catalysed by phosphoribosylformylglycinamidine synthase subunit PurS: T479_20915; phosphoribosylformylglycinamidine synthase subunit PurQ / glutaminase: T479_20910; phosphoribosylformylglycinamidine synthase subunit PurL: T479_20905.
5. 2-(Formamido)-N1-(5'-phosphoribosyl)acetamidine => Aminoimidazole ribotide. ATP + 2-(Formamido)-N1-(5'-phosphoribosyl)acetamidine <=> ADP + Orthophosphate + Aminoimidazole ribotide (R04208, EC 6.3.3.1). Catalysed by phosphoribosylformylglycinamidine cyclo-ligase: T479_20895.
6. Aminoimidazole ribotide => 5-Carboxyamino-1-(5-phospho-D-ribosyl)imidazole. ATP + Aminoimidazole ribotide + HCO3- <=> ADP + Orthophosphate + 5-Carboxyamino-1-(5-phospho-D-ribosyl)imidazole (R07404, EC 6.3.4.18). Catalysed by 5-(carboxyamino)imidazole ribonucleotide synthase: T479_20930.
7. 5-Carboxyamino-1-(5-phospho-D-ribosyl)imidazole <=> 1-(5-Phospho-D-ribosyl)-5-amino-4-imidazolecarboxylate (R07405, EC 5.4.99.18). Catalysed by 5-(carboxyamino)imidazole ribonucleotide mutase: T479_20935.
8. 1-(5-Phospho-D-ribosyl)-5-amino-4-imidazolecarboxylate <=> 1-(5'-Phosphoribosyl)-5-amino-4-(N-succinocarboxamide)-imidazole. ATP + 1-(5-Phospho-D-ribosyl)-5-amino-4-imidazolecarboxylate + L-Aspartate <=> ADP + Orthophosphate + 1-(5'-Phosphoribosyl)-5-amino-4-(N-succinocarboxamide)-imidazole (R04591, EC 6.3.2.6). Catalysed by phosphoribosylaminoimidazole-succinocarboxamide synthase: T479_20920, T479_08415.
9. 1-(5'-Phosphoribosyl)-5-amino-4-(N-succinocarboxamide)-imidazole <=> 1-(5'-Phosphoribosyl)-5-amino-4-imidazolecarboxamide. 1-(5'-Phosphoribosyl)-5-amino-4-(N-succinocarboxamide)-imidazole <=> Fumarate + 1-(5'-Phosphoribosyl)-5-amino-4-imidazolecarboxamide (R04559, EC 4.3.2.2). Catalysed by adenylosuccinate lyase: T479_20925.
10. 1-(5'-Phosphoribosyl)-5-amino-4-imidazolecarboxamide => 1-(5'-Phosphoribosyl)-5-formamido-4-imidazolecarboxamide. 10-Formyltetrahydrofolate + 1-(5'-Phosphoribosyl)-5-amino-4-imidazolecarboxamide <=> Tetrahydrofolate + 1-(5'-Phosphoribosyl)-5-formamido-4-imidazolecarboxamide (R04560, EC 2.1.2.3). Catalysed by phosphoribosylaminoimidazolecarboxamide formyltransferase / IMP cyclohydrolase: T479_20885.
11. 1-(5'-Phosphoribosyl)-5-formamido-4-imidazolecarboxamide <=> IMP. IMP + H2O <=> 1-(5'-Phosphoribosyl)-5-formamido-4-imidazolecarboxamide (R01127, EC 3.5.4.10). Catalysed by phosphoribosylaminoimidazolecarboxamide formyltransferase / IMP cyclohydrolase: T479_20885.

Guanine ribonucleotide biosynthesis, IMP => GDP,GTP (module M00050, complete in this genome):
1. IMP => Xanthosine 5'-phosphate. IMP + NAD+ + H2O <=> Xanthosine 5'-phosphate + NADH + H+ (R01130, EC 1.1.1.205). Catalysed by IMP dehydrogenase: T479_00075.
2. Xanthosine 5'-phosphate => GMP. ATP + Xanthosine 5'-phosphate + Ammonia <=> AMP + Diphosphate + GMP (R01230, EC 6.3.5.2). Catalysed by GMP synthase (glutamine-hydrolysing): T479_20975. Alternatively: ATP + Xanthosine 5'-phosphate + L-Glutamine + H2O <=> AMP + Diphosphate + GMP + L-Glutamate (R01231, EC 6.3.5.2). Catalysed by GMP synthase (glutamine-hydrolysing): T479_20975.
3. GMP <=> GDP. ATP + GMP <=> ADP + GDP (R00332, EC 2.7.4.8). Catalysed by guanylate kinase: T479_04750.
4. GDP <=> GTP. ATP + GDP <=> ADP + GTP (R00330, EC 2.7.4.6). Catalysed by nucleoside-diphosphate kinase: T479_07460.

Adenine ribonucleotide biosynthesis, IMP => ADP,ATP (module M00049, complete in this genome):
1. IMP => N6-(1,2-Dicarboxyethyl)-AMP. GTP + IMP + L-Aspartate <=> GDP + Orthophosphate + N6-(1,2-Dicarboxyethyl)-AMP (R01135, EC 6.3.4.4). Catalysed by adenylosuccinate synthase: T479_23575.
2. N6-(1,2-Dicarboxyethyl)-AMP => AMP. N6-(1,2-Dicarboxyethyl)-AMP <=> Fumarate + AMP (R01083, EC 4.3.2.2). Catalysed by adenylosuccinate lyase: T479_20925.
3. AMP <=> ADP. ATP + AMP <=> 2 ADP (R00127, EC 2.7.4.3). Catalysed by adenylate kinase: T479_22820.
4. ADP <=> ATP. ATP + NDP <=> ADP + Nucleoside triphosphate (R00331, EC 2.7.4.6). Catalysed by nucleoside-diphosphate kinase: T479_07460.

Deoxyribonucleotide biosynthesis, ADP/GDP/CDP/UDP => dATP/dGTP/dCTP/dUTP (module M00053, complete in this genome):
1. ADP => dADP. dADP + Thioredoxin disulfide + H2O <=> Thioredoxin + ADP (R02017, EC 1.17.4.1). Catalysed by ribonucleoside-diphosphate reductase alpha chain: T479_13065, T479_14380; ribonucleoside-diphosphate reductase beta chain: T479_13060.
2. dADP <=> dATP. ATP + dADP <=> ADP + dATP (R01137, EC 2.7.4.6). Catalysed by nucleoside-diphosphate kinase: T479_07460.
3. New starting compound: GDP => dGDP. dGDP + Thioredoxin disulfide + H2O <=> GDP + Thioredoxin (R02019, EC 1.17.4.1). Catalysed by ribonucleoside-diphosphate reductase alpha chain: T479_13065, T479_14380; ribonucleoside-diphosphate reductase beta chain: T479_13060.
4. dGDP <=> dGTP. ATP + dGDP <=> ADP + dGTP (R01857, EC 2.7.4.6). Catalysed by nucleoside-diphosphate kinase: T479_07460.
5. New starting compound: CDP => dCDP. dCDP + Thioredoxin disulfide + H2O <=> Thioredoxin + CDP (R02024, EC 1.17.4.1). Catalysed by ribonucleoside-diphosphate reductase alpha chain: T479_13065, T479_14380; ribonucleoside-diphosphate reductase beta chain: T479_13060.
6. dCDP => dCTP. ATP + dCDP <=> ADP + dCTP (R02326, EC 2.7.4.6). Catalysed by nucleoside-diphosphate kinase: T479_07460.
7. New starting compound: UDP => dUDP. dUDP + Thioredoxin disulfide + H2O <=> Thioredoxin + UDP (R02018, EC 1.17.4.1). Catalysed by ribonucleoside-diphosphate reductase alpha chain: T479_13065, T479_14380; ribonucleoside-diphosphate reductase beta chain: T479_13060.
8. dUDP => dUTP. ATP + dUDP <=> ADP + dUTP (R02331, EC 2.7.4.6). Catalysed by nucleoside-diphosphate kinase: T479_07460.

Adenine ribonucleotide degradation, AMP => Urate (module M00958, partly present):
1. AMP => IMP. Reaction R00181. No gene is listed for this step.
2. IMP => Inosine. IMP + H2O <=> Inosine + Orthophosphate (R01126, EC 3.1.3.5). Catalysed by 5'-nucleotidase: T479_18700.
3. From the substrate of step 1: AMP => Adenosine. AMP + H2O <=> Adenosine + Orthophosphate (R00183, EC 3.1.3.5). Catalysed by 5'-nucleotidase: T479_18700.
4. Adenosine => Inosine. Adenosine + H2O <=> Inosine + Ammonia (R01560, EC 3.5.4.4). Catalysed by purine-nucleoside/S-methyl-5'-thioadenosine phosphorylase / adenosine deaminase: T479_07725.
5. Inosine <=> Hypoxanthine. Inosine + Orthophosphate <=> Hypoxanthine + alpha-D-Ribose 1-phosphate (R01863, EC 2.4.2.1). Catalysed by purine-nucleoside phosphorylase: deoD (T479_11700); purine-nucleoside/S-methyl-5'-thioadenosine phosphorylase / adenosine deaminase: T479_07725.
6. Hypoxanthine => Xanthine. Reaction R01768 or R01769. No gene is listed for this step.
7. Xanthine => Urate. Reaction R02103 or R02107. No gene is listed for this step.

Guanine ribonucleotide degradation, GMP => Urate (module M00959, partly present):
1. GMP => Guanosine. GMP + H2O <=> Guanosine + Orthophosphate (R01227, EC 3.1.3.5). Catalysed by 5'-nucleotidase: T479_18700.
2. Guanosine <=> Guanine. Guanosine + Orthophosphate <=> Guanine + alpha-D-Ribose 1-phosphate (R02147, EC 2.4.2.1). Catalysed by purine-nucleoside phosphorylase: deoD; purine-nucleoside/S-methyl-5'-thioadenosine phosphorylase / adenosine deaminase: T479_07725.
3. Guanine => Xanthine. Guanine + H2O <=> Xanthine + Ammonia (R01676, EC 3.5.4.3). Catalysed by guanine deaminase: T479_06650, T479_22010.
4. Xanthine => Urate. Reaction R02103 or R02107. No gene is listed for this step.

Further reactions:
- D-Ribose 5-phosphate => 5-Phospho-alpha-D-ribose 1-diphosphate. ATP + D-Ribose 5-phosphate <=> AMP + 5-Phospho-alpha-D-ribose 1-diphosphate (R01049, EC 2.7.6.1). Catalysed by ribose-phosphate pyrophosphokinase: T479_00345.
- 1-(5'-Phosphoribosyl)-5-amino-4-imidazolecarboxamide <=> 5-Amino-4-imidazolecarboxyamide. 1-(5'-Phosphoribosyl)-5-amino-4-imidazolecarboxamide + Diphosphate <=> 5-Amino-4-imidazolecarboxyamide + 5-Phospho-alpha-D-ribose 1-diphosphate (R04378, EC 2.4.2.7). Catalysed by adenine phosphoribosyltransferase: T479_15910.
- Adenine => Hypoxanthine. Adenine + H2O <=> Hypoxanthine + Ammonia (R01244, EC 3.5.4.2). Catalysed by adenine deaminase: T479_20870, T479_13475.
- Hypoxanthine => IMP. IMP + Diphosphate <=> Hypoxanthine + 5-Phospho-alpha-D-ribose 1-diphosphate (R01132, EC 2.4.2.8). Catalysed by hypoxanthine phosphoribosyltransferase: T479_00445.
- Adenine <=> Deoxyadenosine. Deoxyadenosine + Orthophosphate <=> Adenine + 2-Deoxy-D-ribose 1-phosphate (R02557, EC 2.4.2.1). Catalysed by purine-nucleoside phosphorylase: deoD.
- Deoxyadenosine => dAMP. ATP + Deoxyadenosine <=> ADP + dAMP (R02089, EC 2.7.1.76). Catalysed by deoxyadenosine/deoxycytidine kinase: T479_00150.
- dAMP <=> dADP. ATP + dAMP <=> ADP + dADP (R01547, EC 2.7.4.3). Catalysed by adenylate kinase: T479_22820.
- dAMP <=> Deoxyadenosine. dAMP + H2O <=> Deoxyadenosine + Orthophosphate (R02088, EC 3.1.3.5). Catalysed by 5'-nucleotidase: T479_18700.
- Deoxyinosine <=> Hypoxanthine. Deoxyinosine + Orthophosphate <=> Hypoxanthine + 2-Deoxy-D-ribose 1-phosphate (R02748, EC 2.4.2.1). Catalysed by purine-nucleoside phosphorylase: deoD.
- AMP <=> Adenine. AMP + Diphosphate <=> Adenine + 5-Phospho-alpha-D-ribose 1-diphosphate (R00190, EC 2.4.2.7). Catalysed by adenine phosphoribosyltransferase: T479_15910.
- Adenosine <=> Adenine. Adenosine + Orthophosphate <=> Adenine + alpha-D-Ribose 1-phosphate (R01561, EC 2.4.2.1). Catalysed by purine-nucleoside phosphorylase: deoD; purine-nucleoside/S-methyl-5'-thioadenosine phosphorylase / adenosine deaminase: T479_07725.
- Xanthine => Xanthosine 5'-phosphate. Xanthosine 5'-phosphate + Diphosphate <=> Xanthine + 5-Phospho-alpha-D-ribose 1-diphosphate (R02142, EC 2.4.2.22, 2.4.2.8). Catalysed by hypoxanthine phosphoribosyltransferase: T479_00445; xanthine phosphoribosyltransferase: T479_01085.
- Xanthosine 5'-phosphate => Xanthosine. Xanthosine 5'-phosphate + H2O <=> Xanthosine + Orthophosphate (R02719, EC 3.1.3.5). Catalysed by 5'-nucleotidase: T479_18700.
- Xanthosine <=> Xanthine. Xanthosine + Orthophosphate <=> Xanthine + alpha-D-Ribose 1-phosphate (R02297, EC 2.4.2.1). Catalysed by purine-nucleoside phosphorylase: deoD.
- Carbamoyl phosphate => HCO3- + Ammonia. ATP + Ammonia + HCO3- <=> ADP + Carbamoyl phosphate + H2O (R00150, EC 2.7.2.2). Catalysed by carbamate kinase: T479_11465.
- GMP => IMP. IMP + Ammonia + NADP+ <=> GMP + NADPH + H+ (R01134, EC 1.7.1.7). Catalysed by GMP reductase: T479_23325.
- Guanine => GMP. GMP + Diphosphate <=> Guanine + 5-Phospho-alpha-D-ribose 1-diphosphate (R01229, EC 2.4.2.22, 2.4.2.8). Catalysed by hypoxanthine phosphoribosyltransferase: T479_00445; xanthine phosphoribosyltransferase: T479_01085.
- dGTP => dGMP. dGTP + H2O <=> dGMP + Diphosphate (R01855, EC 3.6.1.-). Catalysed by XTP/dITP diphosphohydrolase: T479_17100.
- dGMP <=> Deoxyguanosine. dGMP + H2O <=> Deoxyguanosine + Orthophosphate (R01968, EC 3.1.3.5). Catalysed by 5'-nucleotidase: T479_18700.
- Deoxyguanosine <=> dGMP. ATP + Deoxyguanosine <=> ADP + dGMP (R01967, EC 2.7.1.113). Catalysed by deoxyguanosine kinase: T479_00145.
- dGMP <=> dGDP. ATP + dGMP <=> ADP + dGDP (R02090, EC 2.7.4.8). Catalysed by guanylate kinase: T479_04750.
- N6-Succino-2-amino-2'-deoxyadenylate => dZMP. N6-Succino-2-amino-2'-deoxyadenylate <=> dZMP + Fumarate (R12851, EC 4.3.2.2). Catalysed by adenylosuccinate lyase: T479_20925.
- dZMP => dZDP. dZMP + ATP <=> dZDP + ADP (R12852, EC 2.7.4.8). Catalysed by guanylate kinase: T479_04750.
- dZDP => dZTP. dZDP + ATP <=> dZTP + ADP (R12853, EC 2.7.4.6). Catalysed by nucleoside-diphosphate kinase: T479_07460.
- Deoxyguanosine <=> Guanine. Deoxyguanosine + Orthophosphate <=> Guanine + 2-Deoxy-D-ribose 1-phosphate (R01969, EC 2.4.2.1). Catalysed by purine-nucleoside phosphorylase: deoD.
- GTP => Guanosine 3'-diphosphate 5'-triphosphate. ATP + GTP <=> AMP + Guanosine 3'-diphosphate 5'-triphosphate (R00429, EC 2.7.6.5). Catalysed by GTP diphosphokinase / guanosine-3',5'-bis(diphosphate) 3'-diphosphatase: T479_15875; GTP pyrophosphokinase: T479_03580, T479_15750.
- Guanosine 3'-diphosphate 5'-triphosphate <=> Guanosine 3',5'-bis(diphosphate). Guanosine 3'-diphosphate 5'-triphosphate + H2O <=> Guanosine 3',5'-bis(diphosphate) + Orthophosphate (R03409, EC 3.6.1.11, 3.6.1.40). Catalysed by exopolyphosphatase / guanosine-5'-triphosphate,3'-diphosphate pyrophosphatase: T479_03910.
- Guanosine 3',5'-bis(diphosphate) <=> GDP. Guanosine 3',5'-bis(diphosphate) + H2O <=> GDP + Diphosphate (R00336, EC 3.1.7.2). Catalysed by GTP diphosphokinase / guanosine-3',5'-bis(diphosphate) 3'-diphosphatase: T479_15875.
- ITP => IDP. ITP + H2O <=> IDP + Orthophosphate (R00719, EC 3.6.1.73). Catalysed by inosine/xanthosine triphosphatase: yjjX (T479_17795).
- IDP <=> ITP. ATP + IDP <=> ADP + ITP (R00722, EC 2.7.4.6). Catalysed by nucleoside-diphosphate kinase: T479_07460.
- ITP => IMP. ITP + H2O <=> IMP + Diphosphate (R00720, EC 3.6.1.66). Catalysed by XTP/dITP diphosphohydrolase: T479_17100.
- ADP-ribose => D-Ribose 5-phosphate. ADP-ribose + H2O <=> AMP + D-Ribose 5-phosphate (R01054, EC 3.6.1.13, 3.6.1.-). Catalysed by ADP-ribose diphosphatase: T479_06100.
- alpha-D-Ribose 1-phosphate <=> D-Ribose 5-phosphate (R01057, EC 5.4.2.7). Catalysed by phosphopentomutase: T479_06120.
- XTP => Xanthosine 5'-phosphate. XTP + H2O <=> Xanthosine 5'-phosphate + Diphosphate (R02720, EC 3.6.1.66). Catalysed by XTP/dITP diphosphohydrolase: T479_17100.
- dIDP <=> dITP. ATP + dIDP <=> ADP + dITP (R03530, EC 2.7.4.6). Catalysed by nucleoside-diphosphate kinase: T479_07460.
- dITP => 2'-Deoxyinosine 5'-phosphate. dITP + H2O <=> 2'-Deoxyinosine 5'-phosphate + Diphosphate (R03531, EC 3.6.1.66). Catalysed by XTP/dITP diphosphohydrolase: T479_17100.
- 2',3'-Cyclic AMP => 3'-AMP. 2',3'-Cyclic AMP + H2O <=> 3'-AMP (R03537, EC 3.1.4.16). Catalysed by 2',3'-cyclic-nucleotide 2'-phosphodiesterase: T479_05490.
- 2',3'-Cyclic GMP => Guanosine 3'-phosphate. 2',3'-Cyclic GMP + H2O <=> Guanosine 3'-phosphate (R05135, EC 3.1.4.16). Catalysed by 2',3'-cyclic-nucleotide 2'-phosphodiesterase: T479_05490.
- Sulfate => Adenylyl sulfate. ATP + Sulfate <=> Diphosphate + Adenylyl sulfate (R00529, EC 2.7.7.4). Catalysed by sulfate adenylyltransferase: sat (T479_18480).
- Adenylyl sulfate => 3'-Phosphoadenylyl sulfate. ATP + Adenylyl sulfate <=> ADP + 3'-Phosphoadenylyl sulfate (R00509, EC 2.7.1.25). Catalysed by adenylylsulfate kinase: T479_18475.

Modules complete in this genome:
- De novo purine biosynthesis, PRPP + glutamine => IMP (M00048)
- Adenine ribonucleotide biosynthesis, IMP => ADP,ATP (M00049)
- Guanine ribonucleotide biosynthesis, IMP => GDP,GTP (M00050)
- Deoxyribonucleotide biosynthesis, ADP/GDP/CDP/UDP => dATP/dGTP/dCTP/dUTP (M00053)
- PRPP biosynthesis, ribose-5P => PRPP (M00005)
